Adenosylcobalamin biosynthesis in Paraburkholderia diazotrophica

Class: Cofactor biosynthesis. Proteins placed by automatic annotation (unreviewed entries).

Sub-pathway: cob(II)yrinate a,c-diamide from precorrin-2 (aerobic route)
Step 1 of 10: precorrin-2 C(20)-methyltransferase (EC 2.1.1.130). Genes: SAMN05192539_100788 (A0A1H6WEH2)
  precorrin-2 + S-adenosyl-L-methionine = precorrin-3A + S-adenosyl-L-homocysteine + H(+) [RHEA:16841]

Sub-pathway: cob(II)yrinate a,c-diamide from sirohydrochlorin (anaerobic route)
Step 6 of 10: cobalt-precorrin-5B (C(1))-methyltransferase (EC 2.1.1.195). Genes: cbiD (SAMN05192539_100793, A0A1H6WEU1)
  Co-precorrin-5B + S-adenosyl-L-methionine = Co-precorrin-6A + S-adenosyl-L-homocysteine [RHEA:26285]

Sub-pathway: adenosylcobalamin from cob(II)yrinate a,c-diamide
Step 2 of 7: corrinoid adenosyltransferase (EC 2.5.1.17). Genes: SAMN05192539_100776 (A0A1H6WQS2)
  2 cob(II)yrinate a,c diamide + reduced [electron-transfer flavoprotein] + 2 ATP = 2 adenosylcob(III)yrinate a,c-diamide + 2 triphosphate + oxidized [electron-transfer flavoprotein] + 3 H(+) [RHEA:11528]
  2 cob(II)alamin + reduced [electron-transfer flavoprotein] + 2 ATP = 2 adenosylcob(III)alamin + 2 triphosphate + oxidized [electron-transfer flavoprotein] + 3 H(+) [RHEA:28671]
Step 5 of 7: adenosylcobinamide-phosphate guanylyltransferase (EC 2.7.7.62); adenosylcobinamide kinase (EC 2.7.1.156). Genes: SAMN05192539_1004269 (A0A1H6U3C9)
  adenosylcob(III)inamide phosphate + GTP + H(+) = adenosylcob(III)inamide-GDP + diphosphate [RHEA:22712]
  adenosylcob(III)inamide + ATP = adenosylcob(III)inamide phosphate + ADP + H(+) [RHEA:15769]
  adenosylcob(III)inamide + GTP = adenosylcob(III)inamide phosphate + GDP + H(+) [RHEA:15765]
Step 7 of 7: adenosylcobinamide-GDP ribazoletransferase (EC 2.7.8.26). Genes: cobS (SAMN05192539_1004274, A0A1H6TW23)
  alpha-ribazole 5'-phosphate + adenosylcob(III)inamide-GDP = adenosylcob(III)alamin 5'-phosphate + GMP + H(+) [RHEA:23560]
  alpha-ribazole + adenosylcob(III)inamide-GDP = adenosylcob(III)alamin + GMP + H(+) [RHEA:16049]

Not placed at a step:
Member: threonine-phosphate decarboxylase (EC 4.1.1.81). Genes: SAMN05192539_1004271 (A0A1H6U766)
  O-phospho-L-threonine + H(+) = (R)-1-aminopropan-2-yl phosphate + CO2 [RHEA:11492]
Other members. Genes: cobD (SAMN05192539_1004270, A0A1H6U3G8), cobQ (SAMN05192539_1004268, A0A1H6U855), SAMN05192539_100794 (A0A1H6WEX1), SAMN05192539_100795 (A0A1H6WF50), SAMN05192539_100789 (A0A1H6WSK3), SAMN05192539_100787 (A0A1H6WSM0), SAMN05192539_100792 (A0A1H6WT16), cobD (SAMN05192539_101211, A0A1H6ZJ76)
